Exchange/demand reaction in Photobacterium leiognathi subsp mandapamensis svers11
Subsystem of AGORA2 Photobacterium leiognathi subsp mandapamensis svers11, a genome-scale metabolic model of Photobacterium leiognathi subsp mandapamensis svers11, version 2.01. It holds 149 reactions and 104 genes.
Reactions are grouped by the subsystem they have in other AGORA2 strains.

reaction | equation | compartment | EC | gene rule | PMID
Demand for ATP, Cytosolic | ATP + H2O → ADP + H+ + phosphate | cytoplasm | - | - | -
DNA replication | → DNA replication | cytoplasm | - | Photobacterium_leiognathi_subsp_mandapamensis_svers11__.RAST.CDS.263 and Photobacterium_leiognathi_subsp_mandapamensis_svers11__.RAST.CDS.1484 and unknown gene and Photobacterium_leiognathi_subsp_mandapamensis_svers11__.RAST.CDS.2363 and Photobacterium_leiognathi_subsp_mandapamensis_svers11__.RAST.CDS.2362 and Photobacterium_leiognathi_subsp_mandapamensis_svers11__.RAST.CDS.210 and unknown gene and Photobacterium_leiognathi_subsp_mandapamensis_svers11__.RAST.CDS.688 and unknown gene and Photobacterium_leiognathi_subsp_mandapamensis_svers11__.RAST.CDS.2360 and Photobacterium_leiognathi_subsp_mandapamensis_svers11__.RAST.CDS.659 and unknown genes and Photobacterium_leiognathi_subsp_mandapamensis_svers11__.RAST.CDS.2189 and Photobacterium_leiognathi_subsp_mandapamensis_svers11__.RAST.CDS.3898 and unknown gene and Photobacterium_leiognathi_subsp_mandapamensis_svers11__.RAST.CDS.3899 and Photobacterium_leiognathi_subsp_mandapamensis_svers11__.RAST.CDS.493 and (Photobacterium_leiognathi_subsp_mandapamensis_svers11__.RAST.CDS.105 or Photobacterium_leiognathi_subsp_mandapamensis_svers11__.RAST.CDS.1852) and Photobacterium_leiognathi_subsp_mandapamensis_svers11__.RAST.CDS.386 and Photobacterium_leiognathi_subsp_mandapamensis_svers11__.RAST.CDS.3923 and unknown gene and (Photobacterium_leiognathi_subsp_mandapamensis_svers11__.RAST.CDS.1346 or Photobacterium_leiognathi_subsp_mandapamensis_svers11__.RAST.CDS.54) | -
Protein biosynthesis | → Protein biosynthesis | cytoplasm | - | Photobacterium_leiognathi_subsp_mandapamensis_svers11__.RAST.CDS.2125 and Photobacterium_leiognathi_subsp_mandapamensis_svers11__.RAST.CDS.2107 and Photobacterium_leiognathi_subsp_mandapamensis_svers11__.RAST.CDS.2112 and Photobacterium_leiognathi_subsp_mandapamensis_svers11__.RAST.CDS.1908 and Photobacterium_leiognathi_subsp_mandapamensis_svers11__.RAST.CDS.571 and Photobacterium_leiognathi_subsp_mandapamensis_svers11__.RAST.CDS.2131 and Photobacterium_leiognathi_subsp_mandapamensis_svers11__.RAST.CDS.4094 and Photobacterium_leiognathi_subsp_mandapamensis_svers11__.RAST.CDS.212 and Photobacterium_leiognathi_subsp_mandapamensis_svers11__.RAST.CDS.2120 and Photobacterium_leiognathi_subsp_mandapamensis_svers11__.RAST.CDS.4096 and Photobacterium_leiognathi_subsp_mandapamensis_svers11__.RAST.CDS.1907 and Photobacterium_leiognathi_subsp_mandapamensis_svers11__.RAST.CDS.2121 and Photobacterium_leiognathi_subsp_mandapamensis_svers11__.RAST.CDS.2117 and Photobacterium_leiognathi_subsp_mandapamensis_svers11__.RAST.CDS.3886 and Photobacterium_leiognathi_subsp_mandapamensis_svers11__.RAST.CDS.2068 and (Photobacterium_leiognathi_subsp_mandapamensis_svers11__.RAST.CDS.2188 or Photobacterium_leiognathi_subsp_mandapamensis_svers11__.RAST.CDS.3734) and Photobacterium_leiognathi_subsp_mandapamensis_svers11__.RAST.CDS.2357 and Photobacterium_leiognathi_subsp_mandapamensis_svers11__.RAST.CDS.3958 and Photobacterium_leiognathi_subsp_mandapamensis_svers11__.RAST.CDS.4018 and Photobacterium_leiognathi_subsp_mandapamensis_svers11__.RAST.CDS.2103 and Photobacterium_leiognathi_subsp_mandapamensis_svers11__.RAST.CDS.813 and Photobacterium_leiognathi_subsp_mandapamensis_svers11__.RAST.CDS.865 and Photobacterium_leiognathi_subsp_mandapamensis_svers11__.RAST.CDS.4097 and Photobacterium_leiognathi_subsp_mandapamensis_svers11__.RAST.CDS.2114 and Photobacterium_leiognathi_subsp_mandapamensis_svers11__.RAST.CDS.2513 and (Photobacterium_leiognathi_subsp_mandapamensis_svers11__.RAST.CDS.2738 or Photobacterium_leiognathi_subsp_mandapamensis_svers11__.RAST.CDS.2160) and Photobacterium_leiognathi_subsp_mandapamensis_svers11__.RAST.CDS.1514 and Photobacterium_leiognathi_subsp_mandapamensis_svers11__.RAST.CDS.3921 and Photobacterium_leiognathi_subsp_mandapamensis_svers11__.RAST.CDS.2122 and Photobacterium_leiognathi_subsp_mandapamensis_svers11__.RAST.CDS.389 and Photobacterium_leiognathi_subsp_mandapamensis_svers11__.RAST.CDS.864 and Photobacterium_leiognathi_subsp_mandapamensis_svers11__.RAST.CDS.2053 and Photobacterium_leiognathi_subsp_mandapamensis_svers11__.RAST.CDS.265 and unknown gene and Photobacterium_leiognathi_subsp_mandapamensis_svers11__.RAST.CDS.2102 and Photobacterium_leiognathi_subsp_mandapamensis_svers11__.RAST.CDS.2116 and unknown gene and Photobacterium_leiognathi_subsp_mandapamensis_svers11__.RAST.CDS.2111 and Photobacterium_leiognathi_subsp_mandapamensis_svers11__.RAST.CDS.2472 and Photobacterium_leiognathi_subsp_mandapamensis_svers11__.RAST.CDS.2547 and Photobacterium_leiognathi_subsp_mandapamensis_svers11__.RAST.CDS.2358 and Photobacterium_leiognathi_subsp_mandapamensis_svers11__.RAST.CDS.2118 and Photobacterium_leiognathi_subsp_mandapamensis_svers11__.RAST.CDS.4017 and Photobacterium_leiognathi_subsp_mandapamensis_svers11__.RAST.CDS.2410 and Photobacterium_leiognathi_subsp_mandapamensis_svers11__.RAST.CDS.1518 and Photobacterium_leiognathi_subsp_mandapamensis_svers11__.RAST.CDS.2232 and Photobacterium_leiognathi_subsp_mandapamensis_svers11__.RAST.CDS.2113 and unknown gene and Photobacterium_leiognathi_subsp_mandapamensis_svers11__.RAST.CDS.870 and Photobacterium_leiognathi_subsp_mandapamensis_svers11__.RAST.CDS.2127 and Photobacterium_leiognathi_subsp_mandapamensis_svers11__.RAST.CDS.2071 and Photobacterium_leiognathi_subsp_mandapamensis_svers11__.RAST.CDS.195 and Photobacterium_leiognathi_subsp_mandapamensis_svers11__.RAST.CDS.2100 and Photobacterium_leiognathi_subsp_mandapamensis_svers11__.RAST.CDS.2115 and Photobacterium_leiognathi_subsp_mandapamensis_svers11__.RAST.CDS.2233 and Photobacterium_leiognathi_subsp_mandapamensis_svers11__.RAST.CDS.2109 and Photobacterium_leiognathi_subsp_mandapamensis_svers11__.RAST.CDS.2104 and Photobacterium_leiognathi_subsp_mandapamensis_svers11__.RAST.CDS.540 and Photobacterium_leiognathi_subsp_mandapamensis_svers11__.RAST.CDS.4019 and Photobacterium_leiognathi_subsp_mandapamensis_svers11__.RAST.CDS.862 and (Photobacterium_leiognathi_subsp_mandapamensis_svers11__.RAST.CDS.3733 or Photobacterium_leiognathi_subsp_mandapamensis_svers11__.RAST.CDS.2105) and Photobacterium_leiognathi_subsp_mandapamensis_svers11__.RAST.CDS.2498 and Photobacterium_leiognathi_subsp_mandapamensis_svers11__.RAST.CDS.1494 and Photobacterium_leiognathi_subsp_mandapamensis_svers11__.RAST.CDS.585 and Photobacterium_leiognathi_subsp_mandapamensis_svers11__.RAST.CDS.2123 and Photobacterium_leiognathi_subsp_mandapamensis_svers11__.RAST.CDS.2108 and unknown gene and Photobacterium_leiognathi_subsp_mandapamensis_svers11__.RAST.CDS.2132 and Photobacterium_leiognathi_subsp_mandapamensis_svers11__.RAST.CDS.1752 and Photobacterium_leiognathi_subsp_mandapamensis_svers11__.RAST.CDS.2365 and Photobacterium_leiognathi_subsp_mandapamensis_svers11__.RAST.CDS.3959 and Photobacterium_leiognathi_subsp_mandapamensis_svers11__.RAST.CDS.871 and Photobacterium_leiognathi_subsp_mandapamensis_svers11__.RAST.CDS.2124 and Photobacterium_leiognathi_subsp_mandapamensis_svers11__.RAST.CDS.2119 and Photobacterium_leiognathi_subsp_mandapamensis_svers11__.RAST.CDS.2110 and Photobacterium_leiognathi_subsp_mandapamensis_svers11__.RAST.CDS.2126 and Photobacterium_leiognathi_subsp_mandapamensis_svers11__.RAST.CDS.2495 | -
RNA transcription | → RNA transcription | cytoplasm | - | Photobacterium_leiognathi_subsp_mandapamensis_svers11__.RAST.CDS.2101 and Photobacterium_leiognathi_subsp_mandapamensis_svers11__.RAST.CDS.2366 and Photobacterium_leiognathi_subsp_mandapamensis_svers11__.RAST.CDS.3915 and unknown gene and Photobacterium_leiognathi_subsp_mandapamensis_svers11__.RAST.CDS.4021 and Photobacterium_leiognathi_subsp_mandapamensis_svers11__.RAST.CDS.2476 and Photobacterium_leiognathi_subsp_mandapamensis_svers11__.RAST.CDS.3924 and Photobacterium_leiognathi_subsp_mandapamensis_svers11__.RAST.CDS.1696 and Photobacterium_leiognathi_subsp_mandapamensis_svers11__.RAST.CDS.2070 and Photobacterium_leiognathi_subsp_mandapamensis_svers11__.RAST.CDS.4022 and unknown gene and Photobacterium_leiognathi_subsp_mandapamensis_svers11__.RAST.CDS.2027 and unknown gene | -
Boundary reactions, cytoplasm, leaves the system: 4-Hydroxy-benzyl alcohol; 5-deoxyribose.
Boundary reactions, cytoplasm, both ways: 4,5-dihydroxy-2,3-pentanedione; Produced biomass.
Boundary reactions, extracellular, both ways: meso-2,6-Diaminoheptanedioate; 2-Hydroxyphenylacetate; 4-Aminobutanoate; chenodeoxycholate; Tyr-194 of apo-glycogenin protein (primer for glycogen synthesis); Acetate; Acetaldehyde; N-acetyl-D-galactosamine; N-acetyl-D-glucosamine; Adenosine; Adenosylcobalamin; 2-Oxoglutarate; L-alanyl-L-aspartate; L-alanyl-L-glutamine; L-alanyl-L-glutamate; L-alanylglycine; L-alanyl-L-histidine; L-alanyl-L-leucine; L-alanyl-L-threonine; D-Arabinose; Arbutin; L-arginine; L-aspartate; calcium(2+); Cob(I)alamin; Cob(II)alamin; Cadmium; cellobiose; L-cysteinylglycine; Choline; Cholate; Citrate; Chloride; Carbon dioxide; Co2+; cytosine; Cu2+; Cytidine; 2-deoxyadenosine; Deoxycytidine; glycochenodeoxycholate; Deoxyguanosine; Deoxyinosine; 2-deoxy-D-ribose; Deoxyuridine; Ethanol; Fe2+; Fe3+; Formate; D-Fructose; L-Fucose 1-phosphate; D-Glucose 6-phosphate; D-Galactose; galactitol; D-Glucosamine; glycolaldehyde; glycocholate; D-glucose; D-gluconate; L-glutamate; Glycine; Glycyl-L-asparagine; Glycyl-L-aspartate; glycine betaine; Glycerol; Glycerol 3-phosphate; Gly-Cys; Glycyl-L-glutamine; Glycyl-L-glutamate; glycogen, structure 2 (glycogenin-1,6-{7[1,4-Glc], 4[1,4-Glc]}); glycogen, structure 4 (glycogenin-1,6-{2[1,4-Glc], [1,4-Glc]}); glycogen, structure 5 (glycogenin-2[1,4-Glc]); Glycylleucine; Glycyl-L-methionine; Glycylphenylalanine; Glycylproline; Glycyl-L-tyrosine; proton; Water; Hexadecanoate (n-C16:0); Hg2+; L-histidine; Hypoxanthine; L-isoleucine; Inosine; potassium; D-lactate; L-lactate; L-leucine; L-lysine; L-malate; Maltose; Maltohexaose; maltotriose; D-Mannose; D-Mannose 6-phosphate; D-Methionine; L-methionine; L-methionyl-L-alanine; L-methionine-R-sulfoxide; L-Methionine Sulfoxide; magnesium; Mn2+; D-Mannitol; Sodium; Ammonium; Nitrate; O2; octadecanoate (n-C18:0); Ornithine; Lead; L-phenylalanine; Protoheme; hydrogenphosphate; (R)-Pantothenate; Diphosphate; Phenylpropanoate; L-proline; Putrescine; D-ribose; Salicin; D-glucitol; L-serine; Siroheme; sulfate; Spermidine; Succinate; Sucrose; Taurine; taurocholate; taurochenodeoxycholate; Thiamin; Thymidine; Trehalose; L-tryptophan; tetradecanoate (n-C14:0); L-tyrosine; uracil; Uridine; L-valine; Zinc.